Organism: Phyllostachys edulis
Source: MapMan bin assignment (PLAZA 5.0)

Genes assigned to this bin (6):
PH02Gene02881, PH02Gene18212, PH02Gene26173, PH02Gene27922, PH02Gene40731, PH02Gene48249

MapMan bin: Amino acid metabolism > biosynthesis > shikimate family > shikimate pathway > 3-deoxy-D-arabino-heptulosonate 7-phosphate (DAHP) synthase
Identifier: 4.1.5.1.1
Parent bin: Amino acid metabolism > biosynthesis > shikimate family > shikimate pathway
